Methylglyoxal Metabolism in Lampropedia hyalina DSM 16112
Subsystem of EMBL GEMs Lampropedia hyalina DSM 16112, a genome-scale metabolic model of Lampropedia hyalina DSM 16112. It holds 5 reactions and 4 genes.
The model file names no subsystems; reactions are grouped by the subsystem or pathway that their identifiers have in BiGG, VMH, KEGG or MetaCyc, so a group may be only a fragment of its pathway.

1. Lacaldehyde reductase (R-propane-1,2-diol forming) (LCARR), EC 1.1.1.77
   H+ + D-Lactaldehyde + NADH ⇌ (R)-Propane-1,2-diol + NAD+  (cytosol)

2. Methylglyoxal synthase (MGSA), EC 4.2.3.3
   Dihydroxyacetone phosphate → Methylglyoxal + Phosphate  (cytosol)
   Genes: none (spontaneous)

3. Aldose reductase (methylglyoxal) (ALR2), EC 1.1.1.-
   H+ + Methylglyoxal + NADPH → Acetol + NADP+  (cytosol)
   Genes: WP_073353552.1

4. Lactoylglutathione lyase (LGTHL), EC 4.4.1.5
   Reduced glutathione + Methylglyoxal → (R)-S-Lactoylglutathione  (cytosol)
   Genes: WP_073355821.1

5. Hydroxyacylglutathione hydrolase (GLYOX), EC 3.1.2.6
   H2O + (R)-S-Lactoylglutathione → Reduced glutathione + H+ + D-Lactate  (cytosol)
   Genes: WP_073356764.1 or WP_073357064.1

Genes: WP_073353552.1, WP_073356764.1, WP_073357064.1, WP_073355821.1